Type III secretion system in Kribbella flavida DSM 17836

Genome GCF_000024345.1 (Actinomycetota); 2 of 37 orthologous groups present.

- MltE, Lytic murein transglycosylase or regulatory protein (may contain LysM/invasin domain), includes type III secretion system proteins IagB/IpgF/YsaH (COG0741): KFLA_RS14090 (WP_012920467.1, 346 aa)
- YopM, Type III secretion system effector YopM, contains leucine-rich repeats (COG4886): KFLA_RS14750 (WP_012920598.1, 244 aa)
Not found in this genome: FlgN (COG3418), LcrH (COG6021), LcrQ (COG6030), SctA (COG6009), SctB (COG6010), SctD (COG6011), SctE (COG5613), SctF (COG6012), SctG (COG3126), SctI (COG6013), SctJ (COG4669), SctK (COG6014), SctL (COG1317), SctN (COG1157), SctO (COG6015), SctP (COG6016), SctQ (COG1886), SctR (COG4790), SctS (COG4794), SctT (COG4791), SctU (COG4792), SctV (COG4789), SctW (COG6017), SycN (COG6023), TyeA (COG6024), YlqH (COG2257), YopE (COG6025), YopH (COG5599), YopP (COG6026), YopR (COG6028), YopT (COG6029), YscB (COG6020), YscE (COG6019), YscG (COG6018), YscX (COG6022)
